L-methionine biosynthesis via salvage pathway in Marine Group I thaumarchaeote

Class: Amino-acid biosynthesis. Proteins placed by automatic annotation (unreviewed entries).

Sub-pathway: S-methyl-5-thio-alpha-D-ribose 1-phosphate from S-methyl-5'-thioadenosine (phosphorylase route)
Step 1 of 1: S-methyl-5'-thioadenosine phosphorylase (EC 2.4.2.28). Genes: mtnP (HX834_05800, A0A7K4N0S0)
  S-methyl-5'-thioadenosine + phosphate = 5-(methylsulfanyl)-alpha-D-ribose 1-phosphate + adenine [RHEA:11852]
